Organism: Homo sapiens

Components:
- PLD2 (Phospholipase D2, UniProt O14939)
- CISD3 (CDGSH iron-sulfur domain-containing protein 3, mitochondrial, UniProt P0C7P0)
- ZNF865 (Zinc finger protein 865, UniProt P0CJ78)
- ZNF142 (Zinc finger protein 142, UniProt P52746)
- ARHGEF39 (Rho guanine nucleotide exchange factor 39, UniProt Q8N4T4)
- ZNF775 (Zinc finger protein 775, UniProt Q96BV0)
- CACNG5 (Voltage-dependent calcium channel gamma-5 subunit, UniProt Q9UF02)

hu.MAP: huMAP3_04629.1
Evidence: machine learning method evidence used in automatic assertion (ECO:0008004)

Complex: Predicted complex ARHGEF39-CACNG5-CISD3-PLD2 and others
Complex Portal accession: CPX-18474